Pathway: Proteasome - Methanococcus aeolicus
KEGG pathway mae03050
Organism: Methanococcus aeolicus (Prokaryotes > Archaea > Methanobacteriota > Methanococcus)
The steps and any description are KEGG's general ones. This genome's genes are matched to them by orthology.
Only part of this genome's gene assignments is listed here.
Class: Genetic Information Processing > Folding, sorting and degradation

The proteasome is a protein-destroying apparatus involved in many essential cellular functions, such as regulation of cell cycle, cell differentiation, signal transduction pathways, antigen processing for appropriate immune responses, stress signaling, inflammatory responses, and apoptosis. It is capable of degrading a variety of cellular proteins in a rapid and timely fashion and most substrate proteins are modified by ubiquitin before their degradation by the proteasome. The proteasome is a large protein complex consisting of a proteolytic core called the 20S particle and ancillary factors that regulate its activity in various ways. The most common form is the 26S proteasome containing one 20S core particle and two 19S regulatory particles that enable the proteasome to degrade ubiquitinated proteins by an ATP-dependent mechanism. Another form is the immunoproteasome containing two 11S regulatory particles, PA28 alpha and PA28 beta, which are induced by interferon gamma under the conditions of intensified immune response. Other regulatory particles include PA28 gamma and PA200. Although PA28 gamma also belongs to a family of activators of the 20S proteasome, it is localized within the nucleus and forms a homoheptamer. PA28 gamma has been implicated in the regulation of cell cycle progression and apoptosis. PA200 has been identified as a large nuclear protein that stimulates proteasomal hydrolysis of peptides.

## Genes
* Maeo_1033: proteasome regulatory subunit [K03420]
* Maeo_0181: Proteasome endopeptidase complex [K03432; EC 3.4.25.1]
* Maeo_0050: Proteasome endopeptidase complex [K03433; EC 3.4.25.1]
